Pentose and glucuronate interconversion in Yersinia enterocolitica subsp. palearctica Y11

Class: Carbohydrate metabolism. Proteins placed by automatic annotation (unreviewed entries).

Member: mannonate dehydratase (EC 4.2.1.8). Genes: uxuA (Y11_03151, A0A0H3NWQ1)
  D-mannonate = 2-dehydro-3-deoxy-D-gluconate + H2O [RHEA:20097]
Member: glucuronate isomerase (EC 5.3.1.12). Genes: uxaC (Y11_25841, A0A0H3NXH1)
  aldehydo-D-galacturonate = keto-D-tagaturonate [RHEA:27702]
  D-glucuronate = D-fructuronate [RHEA:13049]
